Tryptophan metabolism - Bacillus paramobilis
KEGG pathway bpam00380
Organism: Bacillus paramobilis (Prokaryotes > Bacteria > Bacilli > Bacillus)
Projected from a reference pathway through KEGG orthologs, so not all of it need apply to this organism.
Only part of this genome's gene assignments is listed here.
Class: Metabolism > Amino acid metabolism

Reactions:
* L-Tryptophan => L-Formylkynurenine. L-Tryptophan + Oxygen <=> L-Formylkynurenine (R00678, EC 1.13.11.11). Catalysed by tryptophan 2,3-dioxygenase: kynA (AABL52_13615).
* 3-Hydroxy-L-kynurenine => 3-Hydroxyanthranilate. 3-Hydroxy-L-kynurenine + H2O <=> 3-Hydroxyanthranilate + L-Alanine (R02668, EC 3.7.1.3). Catalysed by kynureninase: kynU (AABL52_13605).
* L-Formylkynurenine => Formylanthranilate. L-Formylkynurenine + H2O <=> Formylanthranilate + L-Alanine (R03936, EC 3.7.1.3). Catalysed by kynureninase: kynU.
* L-Kynurenine => Anthranilate. L-Kynurenine + H2O <=> Anthranilate + L-Alanine (R00987, EC 3.7.1.3). Catalysed by kynureninase: kynU.
* 2-Oxoadipate => Glutaryl-CoA. 2-Oxoadipate + CoA + NAD+ <=> Glutaryl-CoA + CO2 + NADH + H+ (R01933, EC 1.2.1.-). Catalysed by dihydrolipoyl dehydrogenase: lpdA (AABL52_06635), lpdA (AABL52_07635), lpdA (AABL52_13545); 2-oxoglutarate dehydrogenase E2 component (dihydrolipoamide succinyltransferase): odhB (AABL52_20565).
* Melatonin => 6-Hydroxymelatonin. Melatonin + [Reduced NADPH---hemoprotein reductase] + Oxygen <=> 6-Hydroxymelatonin + [Oxidized NADPH---hemoprotein reductase] + H2O (R03629, EC 1.14.14.1). Catalysed by cytochrome P450 / NADPH-cytochrome P450 reductase: cypD (AABL52_11540).
